A KEGG organism pathway
Organism: Leptotrichia wadei (Prokaryotes > Bacteria > Fusobacteriota > Leptotrichia)
The steps and any description are KEGG's general ones. This genome's genes are matched to them by orthology.
Only part of this genome's gene assignments is listed here.

## Reaction sequence 1
(1) L-Aspartate => 4-Phospho-L-aspartate. ATP + L-Aspartate <=> ADP + 4-Phospho-L-aspartate (R00480, EC 2.7.2.4). Catalysed by aspartate kinase: JCM16777_0987, lysC_2 (JCM16777_1307).
(2) 4-Phospho-L-aspartate => L-Aspartate 4-semialdehyde. L-Aspartate 4-semialdehyde + Orthophosphate + NADP+ <=> 4-Phospho-L-aspartate + NADPH + H+ (R02291, EC 1.2.1.11). Catalysed by aspartate-semialdehyde dehydrogenase: JCM16777_0678.
(3) L-Aspartate 4-semialdehyde <=> L-Homoserine. L-Homoserine + NAD+ <=> L-Aspartate 4-semialdehyde + NADH + H+ (R01773, EC 1.1.1.3). Catalysed by homoserine dehydrogenase: JCM16777_0986. Alternatively: L-Homoserine + NADP+ <=> L-Aspartate 4-semialdehyde + NADPH + H+ (R01775, EC 1.1.1.3). Catalysed by homoserine dehydrogenase: JCM16777_0986.
(4) L-Homoserine => O-Phospho-L-homoserine. ATP + L-Homoserine <=> ADP + O-Phospho-L-homoserine (R01771, EC 2.7.1.39). Catalysed by homoserine kinase: thrB (JCM16777_1323).
(5) O-Phospho-L-homoserine => L-Threonine. O-Phospho-L-homoserine + H2O <=> L-Threonine + Orthophosphate (R01466, EC 4.2.3.1). Catalysed by threonine synthase: JCM16777_0967.

## Further reactions
- Glycine <=> L-Serine. 5,10-Methylenetetrahydrofolate + Glycine + H2O <=> Tetrahydrofolate + L-Serine (R00945, EC 2.1.2.1). Catalysed by glycine hydroxymethyltransferase: glyA (JCM16777_1168).
- L-Serine => Pyruvate. L-Serine <=> Pyruvate + Ammonia (R00220, EC 4.3.1.19). Catalysed by threonine dehydratase: ilvA1 (JCM16777_0489).
- 3-Phospho-D-glycerate <=> 3-Phosphonooxypyruvate. 3-Phospho-D-glycerate + NAD+ <=> 3-Phosphonooxypyruvate + NADH + H+ (R01513, EC 1.1.1.95). Catalysed by D-3-phosphoglycerate dehydrogenase / 2-oxoglutarate reductase: serA (JCM16777_1325).
- Dihydrolipoylprotein => Lipoylprotein. Dihydrolipoylprotein + NAD+ <=> Lipoylprotein + NADH + H+ (R03815, EC 1.8.1.4). Catalysed by dihydrolipoyl dehydrogenase: lpdA (JCM16777_0430).
- L-Allothreonine => L-2-Amino-3-oxobutanoic acid. L-Allothreonine + NADP+ <=> L-2-Amino-3-oxobutanoic acid + NADPH + H+ (R10851, EC 1.1.1.381). Catalysed by 3-hydroxy acid dehydrogenase / malonic semialdehyde reductase: JCM16777_1340.
- L-Threonine => 2-Oxobutanoate. L-Threonine <=> 2-Oxobutanoate + Ammonia (R00996, EC 4.3.1.19). Catalysed by threonine dehydratase: ilvA1.
- L-Serine => L-Tryptophan. L-Serine + Indoleglycerol phosphate <=> L-Tryptophan + D-Glyceraldehyde 3-phosphate + H2O (R02722, EC 4.2.1.20). Catalysed by tryptophan synthase alpha chain: trpA (JCM16777_0879); tryptophan synthase beta chain: trpB (JCM16777_0878).
- 2-Phospho-D-glycerate <=> 3-Phospho-D-glycerate (R01518, EC 5.4.2.11, 5.4.2.12). Catalysed by 2,3-bisphosphoglycerate-dependent phosphoglycerate mutase: JCM16777_0354; 2,3-bisphosphoglycerate-independent phosphoglycerate mutase: gpmI (JCM16777_1595).

The pathway described above: Glycine, serine and threonine metabolism - Leptotrichia wadei
KEGG pathway lwd00260
Class: Metabolism > Amino acid metabolism

Serine is derived from 3-phospho-D-glycerate, an intermediate of glycolysis, and glycine is derived from serine. Threonine is an essential amino acid, which animals cannot synthesize. In bacteria and plants, threonine is derived from aspartate.

## Modules complete in this genome
- Threonine biosynthesis, aspartate => homoserine => threonine (M00018)
